Arginine and proline metabolism in Pelagibacterium luteolum CGMCC 1 10267
Subsystem of EMBL GEMs Pelagibacterium luteolum CGMCC 1 10267, a genome-scale metabolic model of Pelagibacterium luteolum CGMCC 1 10267. It holds 25 reactions and 26 genes.
The model file names no subsystems; reactions are grouped by the subsystem or pathway that their identifiers have in BiGG, VMH, KEGG or MetaCyc, so a group may be only a fragment of its pathway.

- N2-Acetyl-L-ornithine + H2O → Acetate + Ornithine in the cytosol. Acetylornithine deacetylase (EC 3.5.1.16), encoded by WP_090597504.1.
- Carbamoyl phosphate + Ornithine ⇌ L-Citrulline + H+ + Phosphate in the cytosol. Ornithine carbamoyltransferase (EC 2.1.3.3), encoded by WP_090597455.1.
- L-Aspartate + ATP + L-Citrulline → AMP + N(omega)-(L-Arginino)succinate + H+ + Diphosphate in the cytosol. Argininosuccinate synthase (EC 6.3.4.5), encoded by WP_090590754.1.
- N(omega)-(L-Arginino)succinate ⇌ L-Arginine + Fumarate in the cytosol. Argininosuccinate lyase (EC 4.3.2.1), encoded by WP_090589892.1 or WP_090591908.1.
- Ornithine → Ammonium + L-Proline in the cytosol. Ornithine cyclodeaminase (EC 4.3.1.12), encoded by WP_090597502.1 or WP_090598547.1.
- FAD + L-Proline → 1-Pyrroline-5-carboxylate + FADH2 + H+ in the cytosol. Proline dehydrogenase (EC 1.5.99.8), encoded by WP_090593711.1.
- 1-Pyrroline-5-carboxylate + 2 H2O + NAD+ → L-Glutamate + H+ + NADH in the cytosol. 1-pyrroline-5-carboxylate dehydrogenase (EC 1.5.1.12), encoded by WP_090593711.1.
- Acetyl-CoA + L-Glutamate → N-Acetyl-L-glutamate + CoA + H+ in the cytosol. N-acetylglutamate synthase (EC 2.3.1.1), encoded by WP_090589385.1 or WP_090596877.1.
- N-Acetyl-L-glutamate + ATP → N-Acetyl-L-glutamyl 5-phosphate + ADP in the cytosol. Acetylglutamate kinase (EC 2.7.2.8), encoded by WP_090595532.1.
- N-Acetyl-L-glutamate 5-semialdehyde + NADP+ + Phosphate ⇌ N-Acetyl-L-glutamyl 5-phosphate + H+ + NADPH in the cytosol. N-acetyl-g-glutamyl-phosphate reductase (EC 1.2.1.38), no gene assigned.
- N2-Acetyl-L-ornithine + 2-Oxoglutarate ⇌ N-Acetyl-L-glutamate 5-semialdehyde + L-Glutamate in the cytosol. Acetylornithine transaminase (EC 2.6.1.11), encoded by WP_090597456.1.
- N-Acetyl-L-glutamate 5-semialdehyde + H2O → Acetate + L-Glutamate 5-semialdehyde in the cytosol. N-acetylornithine deacetylase, encoded by WP_090597504.1.
- L-Glutamate 5-semialdehyde → 1-Pyrroline-5-carboxylate + H+ + H2O in the cytosol. L-glutamate 5-semialdehyde dehydratase (spontaneous), spontaneous (no gene).
- 1-Pyrroline-5-carboxylate + 2 H+ + NADPH → NADP+ + L-Proline in the cytosol. Pyrroline-5-carboxylate reductase (EC 1.5.1.2), encoded by WP_090594291.1.
- ATP + L-Glutamate → ADP + L-Glutamate 5-phosphate in the cytosol. Glutamate 5-kinase (EC 2.7.2.11), encoded by WP_090590440.1.
- L-Glutamate 5-phosphate + H+ + NADPH → L-Glutamate 5-semialdehyde + NADP+ + Phosphate in the cytosol. Glutamate-5-semialdehyde dehydrogenase (EC 1.2.1.41), encoded by WP_090590444.1.
- H+ + Ornithine → CO2 + Putrescine in the cytosol. Ornithine Decarboxylase (EC 4.1.1.17), encoded by WP_090597251.1.
- 2-Oxoglutarate + Putrescine → 4-Aminobutanal + L-Glutamate in the cytosol. Putrescine Transaminase (EC 2.6.1.82), no gene assigned.
- 4-Aminobutanal + H2O + NAD+ → 4-Aminobutanoate + 2 H+ + NADH in the cytosol. Aminobutyraldehyde dehydrogenase (EC 1.2.1.3), encoded by WP_090595423.1.
- 2-Oxoglutarate + Ornithine → L-Glutamate + L-Glutamate 5-semialdehyde in the cytosol. Ornithine transaminase (EC 2.6.1.13), encoded by WP_090595910.1.
- Agmatine + H2O → Putrescine + Urea in the cytosol. Agmatinase (EC 3.5.3.11), encoded by WP_090600177.1.
- H2O + L-Prolinylglycine → Glycine + L-Proline in the cytosol. Aminopeptidase (pro-gly), encoded by WP_090595473.1 or WP_090595763.1.
- 2 ATP + L-Glutamine + H2O + Bicarbonate → 2 ADP + Carbamoyl phosphate + L-Glutamate + 2 H+ + Phosphate in the cytosol. Carbamoyl-phosphate synthase (glutamine-hydrolysing) (EC 6.3.5.5), encoded by WP_090594178.1 or WP_090594199.1 or (WP_090594178.1 and WP_090594199.1).
- H2O + NAD+ + Succinic semialdehyde → 2 H+ + NADH + Succinate in the cytosol. Succinate-semialdehyde dehydrogenase (NAD) (EC 1.2.1.24), encoded by WP_090596874.1.
- H2O + NADP+ + Succinic semialdehyde → 2 H+ + NADPH + Succinate in the cytosol. Succinate-semialdehyde dehydrogenase (NADP) (EC 1.2.1.79), encoded by WP_090595818.1 or WP_090596874.1 or WP_090599317.1.

Genes: WP_090595423.1, WP_090595532.1, WP_090589385.1, WP_090596877.1, WP_090597504.1, WP_090597456.1, WP_090600177.1, WP_090595473.1, WP_090595763.1, WP_090589892.1, WP_090591908.1, WP_090590754.1, WP_090594178.1, WP_090594199.1, WP_090590444.1, WP_090590440.1, WP_090597455.1, WP_090597502.1, WP_090598547.1, WP_090597251.1, WP_090595910.1, WP_090593711.1, WP_090594291.1, WP_090596874.1, WP_090595818.1, WP_090599317.1